One subsystem of EMBL GEMs Desulfovibrio longus DSM 6739, a genome-scale metabolic model of Desulfovibrio longus DSM 6739: 8 reactions and 9 genes.
The model file names no subsystems; reactions are grouped by the subsystem or pathway that their identifiers have in BiGG, VMH, KEGG or MetaCyc, so a group may be only a fragment of its pathway.

- ATP + (R)-Glycerate -> D-Glycerate 2-phosphate + ADP + H+ in the cytosol. Glycerate kinase (EC 2.7.1.31), encoded by WP_040368879.1.
- 3-Phospho-D-glycerate + Nicotinamide adenine dinucleotide -> 3-Phosphohydroxypyruvate + H+ + Nicotinamide adenine dinucleotide - reduced in the cytosol. Phosphoglycerate dehydrogenase (EC 1.1.1.95), encoded by WP_022660714.1.
- 3-Phosphohydroxypyruvate + L-Glutamate -> 2-Oxoglutarate + O-Phospho-L-serine in the cytosol. Phosphoserine transaminase (EC 2.6.1.52), encoded by WP_022660713.1.
- H2O + O-Phospho-L-serine -> Phosphate + L-Serine in the cytosol. Phosphoserine phosphatase (L-serine) (EC 3.1.3.3), encoded by WP_022663112.1.
- L-Serine + 5,6,7,8-Tetrahydrofolate <-> Glycine + H2O + 5,10-Methylenetetrahydrofolate in the cytosol. Glycine hydroxymethyltransferase, reversible (EC 2.1.2.1), encoded by WP_022661293.1.
- Acetyl-CoA + Glycine <-> L-2-Amino-3-oxobutanoate + Coenzyme A in the cytosol. Glycine C-acetyltransferase (EC 2.3.1.37), encoded by WP_022660580.1.
- L-Serine -> Ammonium + Pyruvate in the cytosol. L-serine deaminase (EC 4.3.1.19), encoded by WP_022663321.1 or WP_022663362.1.
- Nicotinamide adenine dinucleotide + L-Threonine -> L-2-Amino-3-oxobutanoate + H+ + Nicotinamide adenine dinucleotide - reduced in the cytosol. L-threonine dehydrogenase (EC 1.1.1.103), encoded by WP_027188937.1.

Genes: WP_022661293.1, WP_022660580.1, WP_040368879.1, WP_022660714.1, WP_022660713.1, WP_022663112.1, WP_022663321.1, WP_022663362.1, WP_027188937.1

Subsystem: Glycine and Serine Metabolism